Coenzyme A biosynthesis in Robiginitalea myxolifaciens

Class: Cofactor biosynthesis. Proteins placed by automatic annotation (unreviewed entries).

Sub-pathway: CoA from (R)-pantothenate
Step 1 of 5: pantothenate kinase (EC 2.7.1.33). Genes: coaX (SAMN04490243_1493, A0A1I6GAW3)
  (R)-pantothenate + ATP = (R)-4'-phosphopantothenate + ADP + H(+) [RHEA:16373]
Step 3 of 5: phosphopantothenoylcysteine decarboxylase (EC 4.1.1.36); phosphopantothenate--cysteine ligase (CTP) (EC 6.3.2.5). Genes: coaBC (SAMN04490243_1662, A0A1I6GSP0)
  N-[(R)-4-phosphopantothenoyl]-L-cysteine + H(+) = (R)-4'-phosphopantetheine + CO2 [RHEA:16793]
  (R)-4'-phosphopantothenate + L-cysteine + CTP = N-[(R)-4-phosphopantothenoyl]-L-cysteine + CMP + diphosphate + H(+) [RHEA:19397]
Step 4 of 5: pantetheine-phosphate adenylyltransferase (EC 2.7.7.3). Genes: coaD (SAMN04490243_0349, A0A1I6FPA5)
  (R)-4'-phosphopantetheine + ATP + H(+) = 3'-dephospho-CoA + diphosphate [RHEA:19801]
Step 5 of 5: dephospho-CoA kinase (EC 2.7.1.24). Genes: coaE (SAMN04490243_1668, A0A1I6GSP9)
  3'-dephospho-CoA + ATP = ADP + CoA + H(+) [RHEA:18245]
